Organism: Rattus norvegicus (translated from human by orthology)
Evidence: text mining, prediction, high-throughput screens or automatic expansion of pathway diagrams; not curated as such by hand

Text-mined or predicted regulation:
Transcription factors without a cited paper, each regulates transcription of [this gene product]: E2f4, Egr1, Fos, Tfap2c [PAZAR, DoRothEA confidence D]; Ets1 [JASPAR, PAZAR, DoRothEA confidence C]; Maff [ENCODE-proximal]; Spi1 [HOCOMOCO, PAZAR, DoRothEA confidence C]

Target: Tbcc
Identifier: B2GUZ7